EIF5A hypusination in Serendipita vermifera MAFF 305830

Class: Protein modification. Proteins placed by automatic annotation (unreviewed entries).

Member: deoxyhypusine monooxygenase (EC 1.14.99.29). Genes: LIA1 (M408DRAFT_75512, A0A0C3AZQ0)
  [eIF5A protein]-deoxyhypusine + AH2 + O2 = [eIF5A protein]-hypusine + A + H2O [RHEA:14101]
